Organism: Puniceicoccus CR14, genome GCF_033100135.1 (Verrucomicrobiota); 10 of 11 orthologous groups of one pathway present.

- PrsA, Phosphoribosylpyrophosphate synthetase (COG0462; EC 2.7.6.1): RZN69_RS21420 (WP_317833607.1, 316 aa)
  D-ribose 5-phosphate + ATP = 5-phospho-alpha-D-ribose 1-diphosphate + AMP + H(+)
- HisG, ATP phosphoribosyltransferase (COG0040; EC 2.4.2.17): RZN69_RS02175 (WP_317834362.1, 296 aa)
  1-(5-phospho-beta-D-ribosyl)-ATP + diphosphate = 5-phospho-alpha-D-ribose 1-diphosphate + ATP
- HisI1, Phosphoribosyl-AMP cyclohydrolase (COG0139; EC 3.5.4.19): RZN69_RS11655 (WP_317831100.1, 140 aa)
  1-(5-phospho-beta-D-ribosyl)-5'-AMP + H2O = 1-(5-phospho-beta-D-ribosyl)-5-[(5-phospho-beta-D-ribosylamino)methylideneamino]imidazole-4-carboxamide
- HisA, Phosphoribosylformimino-5-aminoimidazole carboxamide ribonucleotide (ProFAR) isomerase (COG0106; EC 5.3.1.16): RZN69_RS02980 (WP_317834520.1, 247 aa)
  1-(5-phospho-beta-D-ribosyl)-5-[(5-phospho-beta-D-ribosylamino)methylideneamino]imidazole-4-carboxamide = 5-[(5-phospho-1-deoxy-D-ribulos-1-ylimino)methylamino]-1-(5-phospho-beta-D-ribosyl)imidazole-4-carboxamide
- HisF, Imidazole glycerol-phosphate, synthase subunit (COG0107; EC 4.3.2.10): RZN69_RS09800 (WP_317835931.1, 260 aa)
  5-[(5-phospho-1-deoxy-D-ribulos-1-ylimino)methylamino]-1-(5-phospho-beta-D-ribosyl)imidazole-4-carboxamide + L-glutamine = D-erythro-1-(imidazol-4-yl)glycerol 3-phosphate + 5-amino-1-(5-phospho-beta-D-ribosyl)imidazole-4-carboxamide + L-glutamate + H(+)
- HisH, Imidazole glycerol-phosphate synthase, glutamine amidotransferase subunit (COG0118; EC 4.3.2.10): RZN69_RS13165 (WP_317831508.1, 207 aa)
  5-[(5-phospho-1-deoxy-D-ribulos-1-ylimino)methylamino]-1-(5-phospho-beta-D-ribosyl)imidazole-4-carboxamide + L-glutamine = D-erythro-1-(imidazol-4-yl)glycerol 3-phosphate + 5-amino-1-(5-phospho-beta-D-ribosyl)imidazole-4-carboxamide + L-glutamate + H(+)
- HisB2, Imidazole glycerol-phosphate dehydratase (COG0131; EC 4.2.1.19): RZN69_RS10495 (WP_317836073.1, 203 aa)
  D-erythro-1-(imidazol-4-yl)glycerol 3-phosphate = 3-(imidazol-4-yl)-2-oxopropyl phosphate + H2O
- HisB1/GmhB, Histidinol phosphatase, HAD superfamily (COG0241; EC 3.1.3.15): RZN69_RS05905 (WP_317835143.1, 178 aa)
  L-histidinol phosphate + H2O = L-histidinol + phosphate
- HIS2, Histidinol phosphatase, PHP family (COG1387; EC 3.1.3.15): RZN69_RS05395 (WP_317835038.1, 582 aa)
  L-histidinol phosphate + H2O = L-histidinol + phosphate
- HisD, Histidinol dehydrogenase (COG0141; EC 1.1.1.23): RZN69_RS10485 (WP_317836071.1, 432 aa)
  L-histidinol + 2 NAD(+) + H2O = L-histidine + 2 NADH + 3 H(+)
Not found in this genome: HisI2 (COG0140)

Pathway or system: Histidine biosynthesis.
